Entner-Doudoroff pathway in Avibacterium paragallinarum FARPER-174

Genome GCF_003864155.1 (Gammaproteobacteria); 1 of 1 orthologous groups present.

- Eda, 2-keto-3-deoxy-6-phosphogluconate aldolase (COG0800; EC 4.1.2.14): EIA51_RS03590 (WP_017806032.1, 211 aa)
  2-dehydro-3-deoxy-6-phospho-D-gluconate = D-glyceraldehyde 3-phosphate + pyruvate
